# Cell cycle organisation > DNA replication > elongation

Organism: Petunia axillaris
Source: MapMan bin assignment (PLAZA 5.0)

Cell cycle organisation > DNA replication > elongation > DNA polymerase alpha complex (4):
Peaxi162Scf00074g01028 Peaxi162Scf00128g00843 Peaxi162Scf00128g01539 Peaxi162Scf00450g00127

Cell cycle organisation > DNA replication > elongation > DNA polymerase delta complex (5):
Peaxi162Scf00047g01229, Peaxi162Scf00153g00816, Peaxi162Scf00258g00730, Peaxi162Scf00536g00089, Peaxi162Scf00692g00318

Cell cycle organisation > DNA replication > elongation > DNA polymerase epsilon complex (5):
Peaxi162Scf00544g00915, Peaxi162Scf00040g00018, Peaxi162Scf00544g00919, Peaxi162Scf00544g00920, Peaxi162Scf00171g00431

Cell cycle organisation > DNA replication > elongation > DNA-tracking platform (6):
Peaxi162Scf00258g00523, Peaxi162Scf00714g00327, Peaxi162Scf00401g00211, Peaxi162Scf00310g00416, Peaxi162Scf00051g01416, Peaxi162Scf01058g00150

Cell cycle organisation > DNA replication > elongation > single-stranded-DNA binding RPA complex (9):
Peaxi162Scf00083g01924, Peaxi162Scf00153g00093, Peaxi162Scf00153g00101, Peaxi162Scf00201g00330, Peaxi162Scf00211g00232, Peaxi162Scf00231g00728, Peaxi162Scf00404g00216, Peaxi162Scf00408g00837, Peaxi162Scf00724g00059

Identifier: 13.2.3
Parent bin: Cell cycle organisation > DNA replication
Child terms with annotated genes: Cell cycle organisation > DNA replication > elongation > DNA polymerase alpha complex (4); Cell cycle organisation > DNA replication > elongation > DNA polymerase delta complex (5); Cell cycle organisation > DNA replication > elongation > DNA polymerase epsilon complex (5); Cell cycle organisation > DNA replication > elongation > DNA-tracking platform (6); Cell cycle organisation > DNA replication > elongation > single-stranded-DNA binding RPA complex (9)
